Galactose metabolism - Corynebacterium silvaticum
KEGG pathway csil00052
Organism: Corynebacterium silvaticum (Prokaryotes > Bacteria > Actinomycetota > Corynebacterium)
Derived from the reference map by orthology, which does not show that the pathway is active here.
Class: Metabolism > Carbohydrate metabolism

## UDP-Gal biosynthesis, Gal => UDP-Gal (module M00554, complete in this genome)
1. alpha-D-Galactose => alpha-D-Galactose 1-phosphate. ATP + alpha-D-Galactose <=> ADP + alpha-D-Galactose 1-phosphate (R01092, EC 2.7.1.6). Catalysed by galactokinase: CBE74_04945, CBE74_08560.
2. alpha-D-Galactose 1-phosphate <=> UDP-alpha-D-galactose. UDP-glucose + alpha-D-Galactose 1-phosphate <=> D-Glucose 1-phosphate + UDP-alpha-D-galactose (R00955, EC 2.7.7.12). Catalysed by UDPglucose--hexose-1-phosphate uridylyltransferase: CBE74_04940.

## Further reactions
UDP-alpha-D-galactose <=> UDP-alpha-D-galactofuranose (R00505, EC 5.4.99.9). Catalysed by UDP-galactopyranose mutase: CBE74_11205.
D-Tagatose 6-phosphate <=> D-Tagatose 1,6-bisphosphate. D-Tagatose 6-phosphate + ATP <=> D-Tagatose 1,6-bisphosphate + ADP (R03236, EC 2.7.1.11). Catalysed by ATP-dependent phosphofructokinase / diphosphate-dependent phosphofructokinase: CBE74_05305.
alpha-D-Glucose <=> alpha-D-Glucose 6-phosphate. ATP + alpha-D-Glucose <=> ADP + alpha-D-Glucose 6-phosphate (R01786, EC 2.7.1.2). Catalysed by glucokinase: CBE74_08315.
Sucrose => D-Glucose + D-Fructose. Sucrose + H2O <=> D-Fructose + D-Glucose (R00801, EC 3.2.1.26). Catalysed by beta-fructofuranosidase: CBE74_04825.
Raffinose => Melibiose. Raffinose + H2O <=> Melibiose + D-Fructose (R02410, EC 3.2.1.26). Catalysed by beta-fructofuranosidase: CBE74_04825.
Stachyose => D-Gal alpha 1->6D-Gal alpha 1->6D-Glucose. Stachyose + H2O <=> D-Gal alpha 1->6D-Gal alpha 1->6D-Glucose + D-Fructose (R03635, EC 3.2.1.26). Catalysed by beta-fructofuranosidase: CBE74_04825.
D-Glucose 1-phosphate <=> UDP-glucose. UTP + D-Glucose 1-phosphate <=> Diphosphate + UDP-glucose (R00289, EC 2.7.7.9). Catalysed by UTP--glucose-1-phosphate uridylyltransferase: CBE74_04135.
D-Glucose 1-phosphate <=> alpha-D-Glucose 6-phosphate (R00959, EC 5.4.2.2). Catalysed by phosphoglucomutase: CBE74_09570.

## Modules complete in this genome
UDP-Gal biosynthesis, Gal => UDP-Gal (M00554)
